# Inositol phosphate metabolism - Burkholderia vietnamiensis G4
KEGG pathway bvi00562
Organism: Burkholderia vietnamiensis G4 (Prokaryotes > Bacteria > Betaproteobacteria > Burkholderia)
Derived from the reference map by orthology, which does not show that the pathway is active here.
Class: Metabolism > Carbohydrate metabolism

## Reactions
- 1D-myo-Inositol 3-phosphate => myo-Inositol. 1D-myo-Inositol 3-phosphate + H2O <=> myo-Inositol + Orthophosphate (R01187, EC 3.1.3.25). Catalysed by myo-inositol-1(or 4)-monophosphatase: Bcep1808_1987.
- 1-Phosphatidyl-D-myo-inositol => Inositol 1-phosphate. 1-Phosphatidyl-D-myo-inositol + H2O <=> Inositol 1-phosphate + 1,2-Diacyl-sn-glycerol (R03332, EC 3.1.4.3, 4.6.1.13). Catalysed by phospholipase C: Bcep1808_4878, Bcep1808_3698, Bcep1808_3044, Bcep1808_1084; 1-phosphatidylinositol phosphodiesterase: Bcep1808_5289.
- Inositol 1-phosphate => myo-Inositol. Inositol 1-phosphate + H2O <=> myo-Inositol + Orthophosphate (R01185, EC 3.1.3.25). Catalysed by myo-inositol-1(or 4)-monophosphatase: Bcep1808_1987.
- myo-Inositol <=> 2,4,6/3,5-Pentahydroxycyclohexanone. myo-Inositol + NAD+ <=> 2,4,6/3,5-Pentahydroxycyclohexanone + NADH + H+ (R01183, EC 1.1.1.18). Catalysed by myo-inositol 2-dehydrogenase / D-chiro-inositol 1-dehydrogenase: Bcep1808_1391.
- 2,4,6/3,5-Pentahydroxycyclohexanone <=> 3D-3,5/4-Trihydroxycyclohexane-1,2-dione. 2,4,6/3,5-Pentahydroxycyclohexanone <=> 3D-3,5/4-Trihydroxycyclohexane-1,2-dione + H2O (R02782, EC 4.2.1.44). Catalysed by inosose dehydratase: Bcep1808_1385.
- 3D-3,5/4-Trihydroxycyclohexane-1,2-dione => 5-Deoxy-D-glucuronate. 3D-3,5/4-Trihydroxycyclohexane-1,2-dione + H2O <=> 5-Deoxy-D-glucuronate (R08603, EC 3.7.1.22). Catalysed by 3D-(3,5/4)-trihydroxycyclohexane-1,2-dione acylhydrolase (decyclizing): Bcep1808_1386.
- 5-Deoxy-D-glucuronate <=> 2-Deoxy-5-keto-D-gluconic acid (R08503, EC 5.3.1.30). Catalysed by 5-deoxy-glucuronate isomerase: Bcep1808_1384.
- 2-Deoxy-5-keto-D-gluconic acid => 2-Deoxy-5-keto-D-gluconic acid 6-phosphate. 2-Deoxy-5-keto-D-gluconic acid + ATP <=> 2-Deoxy-5-keto-D-gluconic acid 6-phosphate + ADP (R05661, EC 2.7.1.92). Catalysed by 5-dehydro-2-deoxygluconokinase: Bcep1808_1387.
- 3-Oxopropanoate => Acetyl-CoA. 3-Oxopropanoate + CoA + NAD+ <=> Acetyl-CoA + CO2 + NADH + H+ (R00705, EC 1.2.1.18, 1.2.1.27). Catalysed by malonate-semialdehyde dehydrogenase (acetylating) / methylmalonate-semialdehyde dehydrogenase: Bcep1808_3335, Bcep1808_1394, Bcep1808_4863, Bcep1808_4621.
- 3-Oxopropanoate => Acetyl-CoA. 3-Oxopropanoate + CoA + NADP+ <=> Acetyl-CoA + CO2 + NADPH + H+ (R00706, EC 1.2.1.18). Catalysed by malonate-semialdehyde dehydrogenase (acetylating) / methylmalonate-semialdehyde dehydrogenase: Bcep1808_3335, Bcep1808_1394, Bcep1808_4863, Bcep1808_4621.
- Glycerone phosphate => D-Glyceraldehyde 3-phosphate. D-Glyceraldehyde 3-phosphate <=> Glycerone phosphate (R01015, EC 5.3.1.1). Catalysed by triosephosphate isomerase (TIM): Bcep1808_2336.
- myo-Inositol 4-phosphate => myo-Inositol. myo-Inositol 4-phosphate + H2O <=> myo-Inositol + Orthophosphate (R01186, EC 3.1.3.25). Catalysed by myo-inositol-1(or 4)-monophosphatase: Bcep1808_1987.
- 1D-chiro-Inositol <=> 1-Keto-D-chiro-inositol. 1D-chiro-Inositol + NAD+ <=> 1-Keto-D-chiro-inositol + NADH + H+ (R09951, EC 1.1.1.369). Catalysed by myo-inositol 2-dehydrogenase / D-chiro-inositol 1-dehydrogenase: Bcep1808_1391.
